One subsystem of Nitrospira sp. isolate NOB03 (Dengtongchu/Genome-metabolic-model), a genome-scale metabolic model of Nitrospira sp.: 3 reactions and 1 gene.
The model file names no subsystems; reactions are grouped by the subsystem or pathway that their identifiers have in BiGG, VMH, KEGG or MetaCyc, so a group may be only a fragment of its pathway.

reaction | equation | compartment | EC | gene rule | PMID
Acyl-CoA dehydrogenase (hexanoyl-CoA) | H+ + Trans-Hex-2-enoyl-CoA + NADH <=> Hexanoyl-CoA (n-C6:0CoA) + NAD+ | cytosol | 1.3.1.44 | - | -
Acyl-CoA dehydrogenase (octanoyl-CoA) | NAD+ + Octanoyl-CoA (n-C8:0CoA) <=> H+ + NADH + Trans-Oct-2-enoyl-CoA | cytosol | 1.3.99.3 | - | -
Fatty acid  CoA ligase  tetradecanoate | ATP + CoA + Tetradecanoate (n-C14:0) => AMP + Diphosphate + Tetradecanoyl-CoA (n-C14:0CoA) | cytosol | - | MEX5218350_1 | -

Subsystem: Fatty Acid Degradation